One subsystem of Lelliottia_amnigena_S3_bc3_testmultiplegenomes (TheMEMOLab/SalmonMicrobialGenomeAtlas_SMGA), a genome-scale metabolic model of Lelliottia amnigena: 11 reactions and 17 genes.
The model file names no subsystems; reactions are grouped by the subsystem or pathway that their identifiers have in BiGG, VMH, KEGG or MetaCyc, so a group may be only a fragment of its pathway.

1. S malate NAD plus oxidoreductase, EC 1.1.1.299, 1.1.1.37
   NAD+ + L-Malate <=> H+ + NADH + Oxaloacetate  (cytosol)
   Genes: Lelliottia_amnigena_S3_bc3__testmultiplegenomes.RAST.CDS.1979

2. acetyl CoA oxaloacetate C acetyltransferase thioester hydrolysing, EC 2.3.3.1, 2.3.3.16, 2.3.3.3
   H2O + Acetyl-CoA + Oxaloacetate => H+ + CoA + Citrate  (cytosol)
   Genes: Lelliottia_amnigena_S3_bc3__testmultiplegenomes.RAST.CDS.3821 or Lelliottia_amnigena_S3_bc3__testmultiplegenomes.RAST.CDS.3822

3. citrate hydro lyase cis aconitate forming, EC 4.2.1.3, 4.2.1.4
   Citrate <=> H2O + Cis-Aconitate  (cytosol)
   Genes: (Lelliottia_amnigena_S3_bc3__testmultiplegenomes.RAST.CDS.266 or Lelliottia_amnigena_S3_bc3__testmultiplegenomes.RAST.CDS.264 or Lelliottia_amnigena_S3_bc3__testmultiplegenomes.RAST.CDS.265) or Lelliottia_amnigena_S3_bc3__testmultiplegenomes.RAST.CDS.3281

4. isocitrate hydro lyase cis aconitate forming, EC 4.2.1.3
   Isocitrate <=> H2O + Cis-Aconitate  (cytosol)
   Genes: (Lelliottia_amnigena_S3_bc3__testmultiplegenomes.RAST.CDS.266 or Lelliottia_amnigena_S3_bc3__testmultiplegenomes.RAST.CDS.264 or Lelliottia_amnigena_S3_bc3__testmultiplegenomes.RAST.CDS.265) or Lelliottia_amnigena_S3_bc3__testmultiplegenomes.RAST.CDS.3281

5. Succinate CoA ligase ADP forming, EC 6.2.1.5
   ATP + CoA + Succinate <=> ADP + Phosphate + Succinyl-CoA  (cytosol)
   Genes: Lelliottia_amnigena_S3_bc3__testmultiplegenomes.RAST.CDS.3833 and Lelliottia_amnigena_S3_bc3__testmultiplegenomes.RAST.CDS.3834

6. succinyl CoA enzyme N6 dihydrolipoyllysine S succinyltransferase, EC 2.3.1.61
   Succinyl-CoA + Dihydrolipoamide <=> CoA + S-Succinyldihydrolipoamide  (cytosol)
   Genes: Lelliottia_amnigena_S3_bc3__testmultiplegenomes.RAST.CDS.3831 or Lelliottia_amnigena_S3_bc3__testmultiplegenomes.RAST.CDS.3832

7. R03316, EC 1.2.4.2
   3-Carboxy-1-hydroxypropyl-ThPP + Lipoamide <=> Thiamine diphosphate + S-Succinyldihydrolipoamide  (cytosol)
   Genes: Lelliottia_amnigena_S3_bc3__testmultiplegenomes.RAST.CDS.3829 or Lelliottia_amnigena_S3_bc3__testmultiplegenomes.RAST.CDS.3830

8. R00621, EC 1.2.4.2
   H+ + Thiamine diphosphate + 2-Oxoglutarate => CO2 + 3-Carboxy-1-hydroxypropyl-ThPP  (cytosol)
   Genes: Lelliottia_amnigena_S3_bc3__testmultiplegenomes.RAST.CDS.3829 or Lelliottia_amnigena_S3_bc3__testmultiplegenomes.RAST.CDS.3830

9. S malate hydro lyase fumarate forming, EC 4.2.1.2
   L-Malate <=> H2O + Fumarate  (cytosol)
   Genes: Lelliottia_amnigena_S3_bc3__testmultiplegenomes.RAST.CDS.672 or Lelliottia_amnigena_S3_bc3__testmultiplegenomes.RAST.CDS.4510 or Lelliottia_amnigena_S3_bc3__testmultiplegenomes.RAST.CDS.4509

10. Isocitrate NADP plus oxidoreductase, EC 1.1.1.42
   NADP+ + Isocitrate <=> H+ + NADPH + Oxalatosuccinate(3-)  (cytosol)
   Genes: Lelliottia_amnigena_S3_bc3__testmultiplegenomes.RAST.CDS.4276

11. oxalosuccinate carboxy lyase 2 oxoglutarate forming, EC 1.1.1.42, 4.1.1.-
   H+ + Oxalatosuccinate(3-) => CO2 + 2-Oxoglutarate  (cytosol)
   Genes: Lelliottia_amnigena_S3_bc3__testmultiplegenomes.RAST.CDS.4276

Genes: Lelliottia_amnigena_S3_bc3__testmultiplegenomes.RAST.CDS.4276, Lelliottia_amnigena_S3_bc3__testmultiplegenomes.RAST.CDS.1979, Lelliottia_amnigena_S3_bc3__testmultiplegenomes.RAST.CDS.3821, Lelliottia_amnigena_S3_bc3__testmultiplegenomes.RAST.CDS.3822, Lelliottia_amnigena_S3_bc3__testmultiplegenomes.RAST.CDS.3833, Lelliottia_amnigena_S3_bc3__testmultiplegenomes.RAST.CDS.3834, Lelliottia_amnigena_S3_bc3__testmultiplegenomes.RAST.CDS.3829, Lelliottia_amnigena_S3_bc3__testmultiplegenomes.RAST.CDS.3830, Lelliottia_amnigena_S3_bc3__testmultiplegenomes.RAST.CDS.672, Lelliottia_amnigena_S3_bc3__testmultiplegenomes.RAST.CDS.4510, Lelliottia_amnigena_S3_bc3__testmultiplegenomes.RAST.CDS.4509, Lelliottia_amnigena_S3_bc3__testmultiplegenomes.RAST.CDS.266, Lelliottia_amnigena_S3_bc3__testmultiplegenomes.RAST.CDS.264, Lelliottia_amnigena_S3_bc3__testmultiplegenomes.RAST.CDS.265, Lelliottia_amnigena_S3_bc3__testmultiplegenomes.RAST.CDS.3281, Lelliottia_amnigena_S3_bc3__testmultiplegenomes.RAST.CDS.3831, Lelliottia_amnigena_S3_bc3__testmultiplegenomes.RAST.CDS.3832

Subsystem: Citrate cycle (TCA cycle)